Organism: Xanthomonas campestris pv. campestris str. ATCC 33913. Proteins placed by automatic annotation (unreviewed entries).

Other members. Genes: hemY (XCC0196, Q8PDY8)

Pathway: protoheme biosynthesis (porphyrin-containing compound metabolism) in Xanthomonas campestris pv. campestris str. ATCC 33913.
